A KEGG organism pathway
Organism: Secundilactobacillus paracollinoides (Prokaryotes > Bacteria > Bacilli > Secundilactobacillus)
Derived from the reference map by orthology, which does not show that the pathway is active here.

[Reactions]
- Benzoyl phosphate => Benzoate. Benzoyl phosphate + H2O <=> Benzoate + Orthophosphate (R01421, EC 3.6.1.7). Catalysed by acylphosphatase: AYR62_01580, AYR62_07045.
- Benzamide => Benzoate. Benzamide + H2O <=> Benzoate + Ammonia (R05590, EC 3.5.1.4). Catalysed by amidase: AYR62_04495.
- Gallate => 1,2,3-Trihydroxybenzene. Gallate <=> 1,2,3-Trihydroxybenzene + CO2 (R03247, EC 4.1.1.59). Catalysed by gallate decarboxylase subunit C: AYR62_14240; gallate decarboxylase subunit B: AYR62_14245; gallate decarboxylase subunit D: AYR62_14250.

The pathway described above: Aminobenzoate degradation - Secundilactobacillus paracollinoides
KEGG pathway lpd00627
Class: Metabolism > Xenobiotics biodegradation and metabolism
